A KEGG organism pathway
Organism: Mastomys coucha (southern multimammate mouse) (Eukaryotes > Animals > Mammals > Rodents)
Projected from a reference pathway through KEGG orthologs, so not all of it need apply to this organism.

## Reactions
Capecitabine (JAN/USP/INN) => 5'-Deoxy-5-fluorocytidine. Capecitabine + H2O <=> 5'-Deoxy-5-fluorocytidine + 1-Pentanol + CO2 (R08220, EC 3.1.1.1). Catalysed by carboxylesterase 1: 116069875, 116069877, 116069876, 116069873, 116067860; carboxylesterase 2: 116067872, 116068024, 116070020, 116070021, 116070022, 116070024, 116070025, 116070026.
5'-Deoxy-5-fluorocytidine => Doxifluridine (JP19/INN). 5'-Deoxy-5-fluorocytidine + H2O <=> 5'-Deoxy-5-fluorouridine + Ammonia (R08221, EC 3.5.4.5). Catalysed by cytidine deaminase: Cda (116095620).
Doxifluridine (JP19/INN) => Fluorouracil (JP19/USP/INN). 5'-Deoxy-5-fluorouridine + Orthophosphate <=> 5-FU + 5-Deoxyribose-1-phosphate (R08222, EC 2.4.2.4). Catalysed by thymidine phosphorylase: Tymp (116077998).
Fluorouracil (JP19/USP/INN) => 5,6-Dihydro-5-fluorouracil. 5-FU + NADPH + H+ <=> 5,6-Dihydro-5-fluorouracil + NADP+ (R08226, EC 1.3.1.2). Catalysed by dihydropyrimidine dehydrogenase (NADP+): Dpyd (116093698).
5,6-Dihydro-5-fluorouracil => alpha-Fluoro-beta-ureidopropionic acid. 5,6-Dihydro-5-fluorouracil + H2O <=> alpha-Fluoro-beta-ureidopropionic acid (R08227, EC 3.5.2.2). Catalysed by dihydropyrimidinase: Dpys (116082340).
alpha-Fluoro-beta-ureidopropionic acid => alpha-Fluoro-beta-alanine. alpha-Fluoro-beta-ureidopropionic acid + H2O <=> alpha-Fluoro-beta-alanine + CO2 + Ammonia (R08228, EC 3.5.1.6). Catalysed by beta-ureidopropionase: Upb1 (116075229).
Fluorouracil (JP19/USP/INN) <=> 5-Fluorouridine. 5-FU + alpha-D-Ribose 1-phosphate <=> 5-Fluorouridine + Orthophosphate (R08229, EC 2.4.2.3). Catalysed by uridine phosphorylase: Upp1 (116068951), Upp2 (116090195).
5-Fluorouridine => 5-Fluorouridine monophosphate. 5-Fluorouridine + ATP <=> 5-Fluorouridine monophosphate + ADP (R08232, EC 2.7.1.48). Catalysed by uridine kinase: Uck2 (116103038), Uck1 (116089989), Uckl1 (116091576).
5-Fluorouridine monophosphate => 5-Fluorouridine diphosphate. ATP + 5-Fluorouridine monophosphate <=> ADP + 5-Fluorouridine diphosphate (R11891, EC 2.7.4.14). Catalysed by UMP-CMP kinase: Cmpk1 (116096426).
5-Fluorouridine diphosphate => 5-Fluorodeoxyuridine diphosphate. 5-Fluorodeoxyuridine diphosphate + Thioredoxin disulfide + H2O <=> 5-Fluorouridine diphosphate + Thioredoxin (R11893, EC 1.17.4.1). Catalysed by ribonucleoside-diphosphate reductase subunit M1: Rrm1 (116102695); ribonucleoside-diphosphate reductase subunit M2: 116101230, Rrm2 (116080990), Rrm2b (116081852).
5-Fluorodeoxyuridine diphosphate => 5-Fluorodeoxyuridine triphosphate. ATP + 5-Fluorodeoxyuridine diphosphate <=> ADP + 5-Fluorodeoxyuridine triphosphate (R11895, EC 2.7.4.6). Catalysed by nucleoside-diphosphate kinase: Nme7 (116102728), 116078238, Nme1 (116078239), Nme3 (116078626), Nme4 (116078627), Nme6 (116073499).
5-Fluorodeoxyuridine triphosphate => 5-Fluorodeoxyuridine monophosphate. 5-Fluorodeoxyuridine triphosphate + H2O <=> 5-Fluorodeoxyuridine monophosphate + Diphosphate (R11896, EC 3.6.1.23). Catalysed by dUTP diphosphatase: 116067864, Dut (116090844).
5-Fluorodeoxyuridine monophosphate => 5-Fluorodeoxyuridine diphosphate. ATP + 5-Fluorodeoxyuridine monophosphate <=> ADP + 5-Fluorodeoxyuridine diphosphate (R11892, EC 2.7.4.14). Catalysed by UMP-CMP kinase: Cmpk1.
5-Fluorouridine diphosphate => 5-Fluorouridine triphosphate. ATP + 5-Fluorouridine diphosphate <=> ADP + 5-Fluorouridine triphosphate (R11894, EC 2.7.4.6). Catalysed by nucleoside-diphosphate kinase: Nme7, 116078238, Nme1, Nme3, Nme4, Nme6.
Fluorouracil (JP19/USP/INN) <=> Floxuridine (USP/INN). 5-FU + 2-Deoxy-D-ribose 1-phosphate <=> 5-Fluorodeoxyuridine + Orthophosphate (R08230, EC 2.4.2.4). Catalysed by thymidine phosphorylase: Tymp.
Floxuridine (USP/INN) => 5-Fluorodeoxyuridine monophosphate. 5-Fluorodeoxyuridine + ATP <=> 5-Fluorodeoxyuridine monophosphate + ADP (R08233, EC 2.7.1.21). Catalysed by thymidine kinase: Tk1 (116077419), Tk2 (116070004).
Fluorouracil (JP19/USP/INN) => 5-Fluorouridine monophosphate. 5-FU + 5-Phospho-alpha-D-ribose 1-diphosphate <=> 5-Fluorouridine monophosphate + Diphosphate (R08231, EC 2.4.2.10). Catalysed by uridine monophosphate synthetase: Umps (116085845).
Mercaptopurine (INN) => 6-Thiourate. 6-Mercaptopurine + 2 H2O + 2 Oxygen <=> 6-Thiourate + 2 Hydrogen peroxide (R08235, EC 1.17.3.2). Catalysed by xanthine dehydrogenase/oxidase: Xdh (116080025).
Mercaptopurine (INN) => 6-Methylmercaptopurine. 6-Mercaptopurine + S-Adenosyl-L-methionine <=> 6-Methylmercaptopurine + S-Adenosyl-L-homocysteine (R08236, EC 2.1.1.67). Catalysed by thiopurine S-methyltransferase: Tpmt (116082427).
6-Methylmercaptopurine => 6-Methylthiopurine 5'-monophosphate ribonucleotide. 6-Methylmercaptopurine + 5-Phospho-alpha-D-ribose 1-diphosphate <=> 6-Methylthiopurine 5'-monophosphate ribonucleotide + Diphosphate (R08238, EC 2.4.2.8). Catalysed by hypoxanthine phosphoribosyltransferase: Hprt1 (116082977).
Mercaptopurine (INN) => 6-Thioinosine-5'-monophosphate. 6-Mercaptopurine + 5-Phospho-alpha-D-ribose 1-diphosphate <=> 6-Thioinosine-5'-monophosphate + Diphosphate (R08237, EC 2.4.2.8). Catalysed by hypoxanthine phosphoribosyltransferase: Hprt1.
6-Thioinosine-5'-monophosphate => 6-Methylthiopurine 5'-monophosphate ribonucleotide. 6-Thioinosine-5'-monophosphate + S-Adenosyl-L-methionine <=> 6-Methylthiopurine 5'-monophosphate ribonucleotide + S-Adenosyl-L-homocysteine (R08239, EC 2.1.1.67). Catalysed by thiopurine S-methyltransferase: Tpmt.
6-Thioinosine-5'-monophosphate => 6-Thioxanthine 5'-monophosphate. 6-Thioinosine-5'-monophosphate + NAD+ + H2O <=> 6-Thioxanthine 5'-monophosphate + NADH + H+ (R08240, EC 1.1.1.205). Catalysed by IMP dehydrogenase: Impdh1 (116098655), Impdh2 (116073251).
6-Thioxanthine 5'-monophosphate => 6-Thioguanosine monophosphate. 6-Thioxanthine 5'-monophosphate + ATP + L-Glutamine + H2O <=> 6-Thioguanosine monophosphate + AMP + Diphosphate + L-Glutamate (R08244, EC 6.3.5.2). Catalysed by GMP synthase (glutamine-hydrolysing): Gmps (116092948).
6-Thioguanosine monophosphate => 6-Methylthioguanosine monophosphate. 6-Thioguanosine monophosphate + S-Adenosyl-L-methionine <=> 6-Methylthioguanosine monophosphate + S-Adenosyl-L-homocysteine (R08246, EC 2.1.1.67). Catalysed by thiopurine S-methyltransferase: Tpmt.
6-Mercaptopurine ribonucleoside triphosphate => 6-Thioinosine-5'-monophosphate. 6-Mercaptopurine ribonucleoside triphosphate + H2O <=> 6-Thioinosine-5'-monophosphate + Diphosphate (R08243, EC 3.6.1.66). Catalysed by XTP/dITP diphosphohydrolase: Itpa (116090945).
Tioguanine (INN) => 6-Thioguanosine monophosphate. Thioguanine + 5-Phospho-alpha-D-ribose 1-diphosphate <=> 6-Thioguanosine monophosphate + Diphosphate (R08245, EC 2.4.2.8). Catalysed by hypoxanthine phosphoribosyltransferase: Hprt1.
Isoniazid (JP19/USP/INN) => N-Acetylisoniazid. Acetyl-CoA + Isoniazid <=> CoA + N-Acetylisoniazid (R08248, EC 2.3.1.5). Catalysed by arylamine N-acetyltransferase: 116069400, 116071440, 116071442.
N-Acetylisoniazid => Isonicotinic acid + Acetylhydrazine. N-Acetylisoniazid + H2O <=> Acetylhydrazine + Isonicotinic acid (R08249, EC 3.1.1.1). Catalysed by carboxylesterase 1: 116069875, 116069877, 116069876, 116069873, 116067860.
Acetylhydrazine => N,N'-Diacetylhydrazine. Acetyl-CoA + Acetylhydrazine <=> CoA + N,N'-Diacetylhydrazine (R08250, EC 2.3.1.5). Catalysed by arylamine N-acetyltransferase: 116069400, 116071440, 116071442.
Hydrazine => Acetylhydrazine. Acetyl-CoA + Hydrazine <=> CoA + Acetylhydrazine (R11902, EC 2.3.1.5). Catalysed by arylamine N-acetyltransferase: 116069400, 116071440, 116071442.
Acetylhydrazine => Hepatotoxins. Acetylhydrazine + NADPH + H+ + Oxygen <=> Hepatotoxins + NADP+ + H2O (R11904, EC 1.14.14.-). Catalysed by cytochrome P450 family 2 subfamily E1: 116103187.
Hepatotoxins => R-S-Glutathione. Hepatotoxins + Glutathione <=> R-S-Glutathione (R11905, EC 2.5.1.18). Catalysed by glutathione S-transferase: Mgst3 (116103068), Gsto1 (116103974), 116103975, Mgst1 (116099738), 116073652, 116074573, Mgst2 (116094014), 116094251, 116075113, 116075114, 116075218, Gstm3 (116093604), 116093606, 116093607, 116093608, 116093609, 116093611, 116093612, 116088230, 116088231, 116088234, 116089092, 116089388, 116072429, 116073113; glutathione S-transferase P: 116100999, 116101000.
Isoniazid (JP19/USP/INN) => Hydrazine + Isonicotinic acid. Isoniazid + H2O <=> Isonicotinic acid + Hydrazine (R08251, EC 3.1.1.1). Catalysed by carboxylesterase 1: 116069875, 116069877, 116069876, 116069873, 116067860.
Irinotecan (INN) => SN-38. Irinotecan + H2O <=> SN-38 + 1,4'-Bipiperidine-1'-carboxylic acid (R08255, EC 3.1.1.1). Catalysed by carboxylesterase 1: 116069875, 116069877, 116069876, 116069873, 116067860; carboxylesterase 2: 116067872, 116068024, 116070020, 116070021, 116070022, 116070024, 116070025, 116070026.
SN-38 => SN38 glucuronide. SN-38 + UDP-glucuronate <=> SN38 glucuronide + UDP (R08259, EC 2.4.1.17). Catalysed by glucuronosyltransferase: 116104579, 116088731, 116088733, 116070579, 116070582, 116070584, 116070587, 116071424.
SN38 glucuronide => SN-38. SN38 glucuronide + H2O <=> SN-38 + D-Glucuronate (R08260, EC 3.2.1.31). Catalysed by beta-glucuronidase: Gusb (116068489).
NPC => SN-38. NPC + H2O <=> SN-38 + 4-Amino-1-piperidinecarboxylic acid (R08258, EC 3.1.1.1). Catalysed by carboxylesterase 1: 116069875, 116069877, 116069876, 116069873, 116067860; carboxylesterase 2: 116067872, 116068024, 116070020, 116070021, 116070022, 116070024, 116070025, 116070026.
Isoniazid (JP19/USP/INN) => Isonicotinoyl radical. Isoniazid + Hydrogen peroxide <=> Isonicotinoyl radical + Diimine + 2 H2O (R11906, EC 1.11.2.2). Catalysed by myeloperoxidase: Mpo (116077242).

## Compounds on the reference map, across all species
NAD+; NADP+; R-S-Glutathione; 6-Mercaptopurine; 5-Fluorodeoxyuridine monophosphate; 6-Thioinosine-5'-monophosphate; Hydrazine; Fluoroacetate; Azathioprine; Isoniazid; Isonicotinic acid; Acetylhydrazine; N-Acetylisoniazid; Thioguanine; 5-FU; SN-38; SN38 glucuronide; 5-Fluorodeoxyuridine; Capecitabine; Tegafur; 5'-Deoxy-5-fluorouridine; Carmofur; APC; NPC; 6-Thiourate; 6-Methylmercaptopurine; 6-Methylthiopurine 5'-monophosphate ribonucleotide; 6-Mercaptopurine ribonucleoside 5'-diphosphate; 6-Mercaptopurine ribonucleoside triphosphate; 6-Thioxanthine 5'-monophosphate; 6-Thioguanosine monophosphate; 6-Methylthioguanosine monophosphate; 1-Methyl-4-nitroimidazole; N,N'-Diacetylhydrazine; Isonicotinylglycine; Isoniazid pyruvate; Isoniazid alpha-ketoglutaric acid; 5,6-Dihydro-5-fluorouracil; alpha-Fluoro-beta-ureidopropionic acid; alpha-Fluoro-beta-alanine; 5-Fluorouridine; 5-Fluorouridine monophosphate; 5'-Deoxy-5-fluorocytidine; Irinotecan; 5-Fluorouridine diphosphate; 5-Fluorouridine triphosphate; 5-Fluorodeoxyuridine diphosphate; 5-Fluorodeoxyuridine triphosphate; Isonicotinoyl radical; Hepatotoxins; Isonicotinoyl-NAD adduct; Isonicotinoyl-NADP adduct

Name of this pathway: Drug metabolism - other enzymes - Mastomys coucha (southern multimammate mouse)
KEGG pathway mcoc00983
Class: Metabolism > Xenobiotics biodegradation and metabolism
